One subsystem of Aeromonas_bestiarum_S25_bc25__testmultiplegenomes_RAST_fbamodel_SEED_model (TheMEMOLab/SalmonMicrobialGenomeAtlas_SMGA), a genome-scale metabolic model of Aeromonas bestiarum: 14 reactions and 14 genes.
The model file names no subsystems; reactions are grouped by the subsystem or pathway that their identifiers have in BiGG, VMH, KEGG or MetaCyc, so a group may be only a fragment of its pathway.

1. phosphoenolpyruvate N acetyl D mannosamine C 1 carboxyvinyltransferase phosphate hydrolysing 2 carboxy 2 oxoethyl forming, EC 2.5.1.56, 4.1.3.19
   H2O + Phosphoenolpyruvate + N-Acetyl-D-mannosamine → Phosphate + Neu5Ac  (cytosol_0)
   Genes: Aeromonas_bestiarum_S25_bc25__testmultiplegenomes.RAST.CDS.1853

2. CTP N acetylneuraminate cytidylyltransferase, EC 2.7.7.43
   CTP + Neu5Ac → PPi + H+ + CMP-N-acetylneuraminate  (cytosol_0)
   Genes: Aeromonas_bestiarum_S25_bc25__testmultiplegenomes.RAST.CDS.1854

3. UDP-N-acetylmuramate:NADP+ oxidoreductase, EC 1.1.1.158, 1.3.1.98
   NADP + UDP-MurNAc ⇌ NADPH + H+ + UDP-N-acetylglucosamine enolpyruvate  (cytosol_0)
   Genes: Aeromonas_bestiarum_S25_bc25__testmultiplegenomes.RAST.CDS.417

4. chitobiose N acetylglucosaminohydrolase, EC 3.2.1.52
   H2O + Chitobiose → 2 N-Acetyl-D-glucosamine  (cytosol_0)
   Genes: Aeromonas_bestiarum_S25_bc25__testmultiplegenomes.RAST.CDS.3534 or Aeromonas_bestiarum_S25_bc25__testmultiplegenomes.RAST.CDS.1617

5. ATP:N-acetyl-D-glucosamine 6-phosphotransferase, EC 2.7.1.59
   ATP + N-Acetyl-D-glucosamine → ADP + H+ + N-Acetyl-D-glucosamine 6-phosphate  (cytosol_0)
   Genes: Aeromonas_bestiarum_S25_bc25__testmultiplegenomes.RAST.CDS.3571

6. N-Acetyl-D-glucosamine-6-phosphate amidohydrolase, EC 3.5.1.25
   H2O + N-Acetyl-D-glucosamine 6-phosphate ⇌ Acetate + D-Glucosamine phosphate  (cytosol_0)
   Genes: Aeromonas_bestiarum_S25_bc25__testmultiplegenomes.RAST.CDS.1614 or Aeromonas_bestiarum_S25_bc25__testmultiplegenomes.RAST.CDS.967

7. D glucosamine 6 phosphate aminohydrolase ketol isomerizing, EC 3.5.99.6
   H2O + D-Glucosamine phosphate → NH3 + D-fructose-6-phosphate  (cytosol_0)
   Genes: Aeromonas_bestiarum_S25_bc25__testmultiplegenomes.RAST.CDS.1615

8. D-Glucosamine 1-phosphate 1,6-phosphomutase, EC 5.4.2.10
   D-Glucosamine1-phosphate ⇌ D-Glucosamine phosphate  (cytosol_0)
   Genes: Aeromonas_bestiarum_S25_bc25__testmultiplegenomes.RAST.CDS.1175

9. rxn07473, EC 1.1.1.305
   NAD + UDPglucuronate → NADH + CO2 + UDP-L-Ara4O  (cytosol_0)
   Genes: Aeromonas_bestiarum_S25_bc25__testmultiplegenomes.RAST.CDS.1148

10. rxn07474, EC 2.6.1.87, 2.6.1.92
   L-Glutamate + UDP-L-Ara4O ⇌ 2-Oxoglutarate + UDP-L-Ara4N  (cytosol_0)
   Genes: Aeromonas_bestiarum_S25_bc25__testmultiplegenomes.RAST.CDS.1150

11. rxn07475, EC 2.1.2.13
   10-Formyltetrahydrofolate + UDP-L-Ara4N ⇌ H+ + Tetrahydrofolate + UDP-L-Ara4FN  (cytosol_0)
   Genes: Aeromonas_bestiarum_S25_bc25__testmultiplegenomes.RAST.CDS.1148

12. Acetyl-CoA:D-glucosamine-1-phosphate N-acetyltransferase, EC 2.3.1.157
   Acetyl-CoA + D-Glucosamine1-phosphate → CoA + H+ + N-Acetyl-D-glucosamine1-phosphate  (cytosol_0)
   Genes: Aeromonas_bestiarum_S25_bc25__testmultiplegenomes.RAST.CDS.151 and Aeromonas_bestiarum_S25_bc25__testmultiplegenomes.RAST.CDS.151

13. UTP:N-acetyl-alpha-D-glucosamine-1-phosphate uridylyltransferase, EC 2.7.7.23
   UTP + N-Acetyl-D-glucosamine1-phosphate → PPi + UDP-N-acetylglucosamine  (cytosol_0)
   Genes: Aeromonas_bestiarum_S25_bc25__testmultiplegenomes.RAST.CDS.151 and Aeromonas_bestiarum_S25_bc25__testmultiplegenomes.RAST.CDS.151

14. Phosphoenolpyruvate UDP N acetyl D glucosamine 1 carboxyvinyl transferase, EC 2.5.1.7
   UDP-N-acetylglucosamine + Phosphoenolpyruvate → Phosphate + UDP-N-acetylglucosamine enolpyruvate  (cytosol_0)
   Genes: Aeromonas_bestiarum_S25_bc25__testmultiplegenomes.RAST.CDS.518

Subsystem: Amino sugar and nucleotide sugar metabolism